A KEGG organism pathway
Organism: Aliarcobacter trophiarum (Prokaryotes > Bacteria > Campylobacterota > Aliarcobacter)
Projected from a reference pathway through KEGG orthologs, so not all of it need apply to this organism.

## Reaction sequence 1
1. L-Glutamate => L-Glutamyl 5-phosphate. ATP + L-Glutamate <=> ADP + L-Glutamyl 5-phosphate (R00239, EC 2.7.2.11). Catalysed by glutamate 5-kinase: proB (ATR_0395).
2. L-Glutamyl 5-phosphate => L-Glutamate 5-semialdehyde. L-Glutamate 5-semialdehyde + Orthophosphate + NADP+ <=> L-Glutamyl 5-phosphate + NADPH + H+ (R03313, EC 1.2.1.41). Catalysed by glutamate-5-semialdehyde dehydrogenase: proA (ATR_1171).
3. L-Glutamate 5-semialdehyde <=> (S)-1-Pyrroline-5-carboxylate. L-Glutamate 5-semialdehyde <=> (S)-1-Pyrroline-5-carboxylate + H2O (R03314). Non-enzymatic.
4. (S)-1-Pyrroline-5-carboxylate <=> L-Proline. L-Proline + NADP+ <=> (S)-1-Pyrroline-5-carboxylate + NADPH + H+ (R01251, EC 1.5.1.2). Catalysed by pyrroline-5-carboxylate reductase: proC (ATR_0667).

## Reaction sequence 2 (genes listed for only part of it)
1. L-Arginine => Agmatine. L-Arginine <=> Agmatine + CO2 (R00566, EC 4.1.1.19). Catalysed by arginine decarboxylase: speA (ATR_1340).
2. Agmatine => Putrescine. Agmatine + H2O <=> Putrescine + Urea (R01157, EC 3.5.3.11). Catalysed by agmatinase: speB (ATR_0427).
3. New starting compound: S-Adenosyl-L-methionine => S-Adenosylmethioninamine. Reaction R00178. No gene is listed for this step.
4. S-Adenosylmethioninamine + Putrescine => Spermidine. S-Adenosylmethioninamine + Putrescine <=> 5'-Methylthioadenosine + Spermidine (R01920, EC 2.5.1.16). Catalysed by spermidine synthase: speE (ATR_0113).

## Further reactions
* (S)-1-Pyrroline-5-carboxylate <=> L-Proline. L-Proline + NAD+ <=> (S)-1-Pyrroline-5-carboxylate + NADH + H+ (R01248, EC 1.5.1.2). Catalysed by pyrroline-5-carboxylate reductase: proC.
* Agmatine => N1-[(S)-3-amino-3-carboxypropyl]agmatine. N1-[(S)-3-amino-3-carboxypropyl]agmatine + NADP+ + H2O <=> Agmatine + L-Aspartate 4-semialdehyde + NADPH + H+ (R13291, EC 1.5.1.55). Catalysed by carboxyaminopropylagmatine dehydrogenase: ATR_0584.
* N1-[(S)-3-amino-3-carboxypropyl]agmatine => N1-(3-Aminopropyl)agmatine. N1-[(S)-3-amino-3-carboxypropyl]agmatine <=> N1-(3-Aminopropyl)agmatine + CO2 (R13284, EC 4.1.1.127). Catalysed by carboxyaminopropylagmatine decarboxylase: nspC (ATR_0583).
* L-1-Pyrroline-3-hydroxy-5-carboxylate => Hydroxyproline. Hydroxyproline + NAD+ <=> L-1-Pyrroline-3-hydroxy-5-carboxylate + NADH + H+ (R03291, EC 1.5.1.2). Catalysed by pyrroline-5-carboxylate reductase: proC.
* L-1-Pyrroline-3-hydroxy-5-carboxylate => Hydroxyproline. Hydroxyproline + NADP+ <=> L-1-Pyrroline-3-hydroxy-5-carboxylate + NADPH + H+ (R03293, EC 1.5.1.2). Catalysed by pyrroline-5-carboxylate reductase: proC.
* L-erythro-4-Hydroxyglutamate => (4R)-4-Hydroxy-2-oxoglutarate. L-erythro-4-Hydroxyglutamate + 2-Oxoglutarate <=> (4R)-4-Hydroxy-2-oxoglutarate + L-Glutamate (R05052, EC 2.6.1.1). Catalysed by aspartate aminotransferase: aspB (ATR_0912).

The pathway described above: Arginine and proline metabolism - Aliarcobacter trophiarum
KEGG pathway atp00330
Class: Metabolism > Amino acid metabolism

## Modules complete in this genome
* Proline biosynthesis, glutamate => proline (M00015)
